One subsystem of EMBL GEMs Demetria terragena DSM 11295, a genome-scale metabolic model of Demetria terragena DSM 11295: 10 reactions and 11 genes.
The model file names no subsystems; reactions are grouped by the subsystem or pathway that their identifiers have in BiGG, VMH, KEGG or MetaCyc, so a group may be only a fragment of its pathway.

reaction | equation | compartment | EC | gene rule | PMID
D-serine dehydrogenase | Nicotinamide adenine dinucleotide phosphate + D-Serine <=> 2-Aminomalonate semialdehyde + H+ + Nicotinamide adenine dinucleotide phosphate - reduced | cytosol | - | WP_018157049.1 | -
L-serine dehydrogenase | Nicotinamide adenine dinucleotide phosphate + L-Serine <=> 2-Aminomalonate semialdehyde + H+ + Nicotinamide adenine dinucleotide phosphate - reduced | cytosol | 1.1.1.276 | WP_018155491.1 or WP_018157049.1 | -
Glycerate kinase | ATP + (R)-Glycerate => D-Glycerate 2-phosphate + ADP + H+ | cytosol | 2.7.1.31 | WP_018157101.1 | -
Phosphoglycerate dehydrogenase | 3-Phospho-D-glycerate + Nicotinamide adenine dinucleotide => 3-Phosphohydroxypyruvate + H+ + Nicotinamide adenine dinucleotide - reduced | cytosol | 1.1.1.95 | WP_018155179.1 or WP_026181087.1 | -
Phosphoserine transaminase | 3-Phosphohydroxypyruvate + L-Glutamate => 2-Oxoglutarate + O-Phospho-L-serine | cytosol | 2.6.1.52 | WP_018158163.1 | -
Phosphoserine phosphatase (L-serine) | H2O + O-Phospho-L-serine => Phosphate + L-Serine | cytosol | 3.1.3.3 | WP_018155977.1 | -
Glycine hydroxymethyltransferase, reversible | L-Serine + 5,6,7,8-Tetrahydrofolate <=> Glycine + H2O + 5,10-Methylenetetrahydrofolate | cytosol | 2.1.2.1 | WP_018156601.1 | -
Glycine C-acetyltransferase | Acetyl-CoA + Glycine <=> L-2-Amino-3-oxobutanoate + Coenzyme A | cytosol | 2.3.1.37 | WP_018156480.1 | -
L-serine deaminase | L-Serine => Ammonium + Pyruvate | cytosol | 4.3.1.19 | WP_018155594.1 | -
L-threonine dehydrogenase | Nicotinamide adenine dinucleotide + L-Threonine => L-2-Amino-3-oxobutanoate + H+ + Nicotinamide adenine dinucleotide - reduced | cytosol | 1.1.1.103 | WP_018156479.1 | -

Subsystem: Glycine and Serine Metabolism